Glycolysis in Paraneptunicella aestuarii NBU2194

Genome GCF_019900845.1 (Gammaproteobacteria); 12 of 18 orthologous groups present.

- Glk, Glucokinase (COG0837; EC 2.7.1.2): KIH87_RS08820 (WP_232361163.1, 317 aa)
  D-glucose + ATP = D-glucose 6-phosphate + ADP + H(+)
- Pgi, Glucose-6-phosphate isomerase (COG0166; EC 5.3.1.9): KIH87_RS05290 (WP_232360496.1, 546 aa)
  alpha-D-glucose 6-phosphate = beta-D-fructose 6-phosphate
- OxdD, Oxalate decarboxylase/archaeal phosphoglucose isomerase (COG2140; EC 5.3.1.9): KIH87_RS15135 (WP_232358688.1, 649 aa)
  alpha-D-glucose 6-phosphate = beta-D-fructose 6-phosphate
- PfkA, 6-phosphofructokinase, ATP- or PPi-dependent (COG0205; EC 2.7.1.11;EC 2.7.1.90): KIH87_RS08090 (WP_232361024.1, 339 aa)
  beta-D-fructose 6-phosphate + ATP = beta-D-fructose 1,6-bisphosphate + ADP + H(+); beta-D-fructose 6-phosphate + diphosphate = beta-D-fructose 1,6-bisphosphate + phosphate + H(+)
- RbsK, 6-phosphofructokinase, ribokinase family (COG0524; EC 2.7.1.11): KIH87_RS05030 (WP_232360446.1, 299 aa), KIH87_RS05665 (WP_232360567.1, 298 aa), KIH87_RS09035 (WP_232361206.1, 332 aa), KIH87_RS17165 (WP_232359083.1, 434 aa)
  beta-D-fructose 6-phosphate + ATP = beta-D-fructose 1,6-bisphosphate + ADP + H(+)
- Fba1, Fructose bisphosphate aldolase, class I (COG3588; EC 4.1.2.13): KIH87_RS05560 (WP_232360546.1, 298 aa)
  beta-D-fructose 1,6-bisphosphate = D-glyceraldehyde 3-phosphate + dihydroxyacetone phosphate
- TpiA, Triosephosphate isomerase (COG0149; EC 5.3.1.1): KIH87_RS05925 (WP_232360617.1, 247 aa)
  D-glyceraldehyde 3-phosphate = dihydroxyacetone phosphate
- GapA, Glyceraldehyde-3-phosphate dehydrogenase (COG0057; EC 1.2.1.12): KIH87_RS05550 (WP_232360544.1, 334 aa), KIH87_RS08835 (WP_232361166.1, 331 aa), KIH87_RS08870 (WP_232361173.1, 484 aa)
  D-glyceraldehyde 3-phosphate + phosphate + NAD(+) = (2R)-3-phospho-glyceroyl phosphate + NADH + H(+)
- Pgk, 3-phosphoglycerate kinase (COG0126; EC 2.7.2.3): KIH87_RS05555 (WP_232360545.1, 392 aa)
  (2R)-3-phosphoglycerate + ATP = (2R)-3-phospho-glyceroyl phosphate + ADP
- GpmI, Phosphoglycerate mutase, BPG-independent (COG0696; EC 5.4.2.12): KIH87_RS19130 (WP_232359448.1, 511 aa)
  (2R)-2-phosphoglycerate = (2R)-3-phosphoglycerate
- Eno, Enolase (COG0148; EC 4.2.1.11): KIH87_RS14790 (WP_232358624.1, 430 aa)
  (2R)-2-phosphoglycerate = phosphoenolpyruvate + H2O
- PykF, Pyruvate kinase (COG0469; EC 2.7.1.40): KIH87_RS08795 (WP_232361160.1, 478 aa)
  pyruvate + ATP = phosphoenolpyruvate + ADP + H(+)
Not found in this genome: Hxk (COG5026), Pfk2 (COG4809), Fba (COG0191), FbaB (COG1830), GpmA (COG0588), ApgM (COG3635)
